Aor_draft (panAsp-GEM): Glutathione biosynthesis
Organism: Aspergillus oryzae
28 reactions and 22 genes.

1. Gamma-Glutamylcysteine synthetase (r993), EC 6.3.2.2
   ATP + L-cysteine + L-glutamate => ADP + gamma-L-glutamyl-L-cysteine + phosphate  (cytoplasm)
   Genes: AO090012000764

2. Glutathione synthetase (r994), EC 6.3.2.3
   ATP + gamma-L-glutamyl-L-cysteine + glycine => ADP + phosphate + glutathione  (cytoplasm)
   Genes: AO090701000193

3. Gamma-glutamyltranspeptidase (r996), EC 2.3.2.2
   L-alanine + glutathione => L-gamma-glutamyl-L-alanine + L-cysteinylglycine  (cytoplasm)
   Genes: AO090005000169

4. Gamma-glutamylcyclotransferase (r1000), EC 2.3.2.4
   L-gamma-glutamyl-L-alanine => 5-oxo-L-proline + L-alanine  (cytoplasm)

5. 5-oxo-L-prolinase (r1002), EC 3.5.2.9
   5-oxo-L-proline + ATP + 2 H2O => ADP + L-glutamate + phosphate  (cytoplasm)
   Genes: AO090103000420;AO090103000443;AO090103000440

6. 5-oxo-L-prolinase (r1003), EC 3.5.2.9
   5-oxo-L-proline + ATP + 2 H2O => ADP + L-glutamate + phosphate  (cytoplasm)
   Genes: AO090103000420;AO090103000443;AO090103000440

7. 5-oxo-L-prolinase (r1004), EC 3.5.2.9
   5-oxo-L-proline + ATP + 2 H2O => ADP + L-glutamate + phosphate  (cytoplasm)
   Genes: AO090005000015

8. 5-oxo-L-prolinase (r1005), EC 3.5.2.9
   5-oxo-L-proline + ATP + 2 H2O => ADP + L-glutamate + phosphate  (cytoplasm)
   Genes: AO090005000956

9. Gamma-glutamyltranspeptidase (r997), EC 2.3.2.2
   L-alanine + glutathione => L-gamma-glutamyl-L-alanine + L-cysteinylglycine  (cytoplasm)
   Genes: AO090009000211

10. Cysteinylglycinase aminopeptidase (r1001), EC 3.4.11.2
   L-cysteinylglycine + H2O => L-cysteine + glycine  (cytoplasm)

11. Glutathione synthetase (r995), EC 6.3.2.3
   ATP + gamma-L-glutamyl-L-cysteine + glycine => ADP + phosphate + glutathione  (cytoplasm)
   Genes: AO090138000051

12. Gamma-glutamyltranspeptidase (r998), EC 2.3.2.2
   L-alanine + glutathione => L-gamma-glutamyl-L-alanine + L-cysteinylglycine  (cytoplasm)
   Genes: AO090023000537;AO090113000029

13. Gamma-glutamyltranspeptidase (r999), EC 2.3.2.2
   L-alanine + glutathione => L-gamma-glutamyl-L-alanine + L-cysteinylglycine  (cytoplasm)
   Genes: AO090023000537;AO090113000029

14. Glutathione peroxidase (r1006), EC 1.11.1.9
   hydrogen peroxide + 2 glutathione => 2 H2O + oxidized glutathione  (cytoplasm)
   Genes: AO090005000739

15. Glutathione reductase (r1007), EC 1.6.4.2
   NADPH + oxidized glutathione => 2 glutathione + NADP(+)  (cytoplasm)
   Genes: AO090005001092

16. Glutathione S-transferase (r1008), EC 2.5.1.18
   glutathione + RX => HX + oxidized glutathione  (cytoplasm)
   Genes: AO090003000630;AO090003000631

17. Glutathione reductase (r1020), EC 1.8.1.7
   NADPH + oxidized glutathione => 2 glutathione + NADP(+)  (cytoplasm)
   Genes: AO090005001092

18. Glutathione S-transferase (r1009), EC 2.5.1.18
   glutathione + RX => HX + oxidized glutathione  (cytoplasm)
   Genes: AO090005000973

19. Glutathione S-transferase (r1010), EC 2.5.1.18
   glutathione + RX => HX + oxidized glutathione  (cytoplasm)
   Genes: AO090103000149

20. Glutathione S-transferase (r1011), EC 2.5.1.18
   glutathione + RX => HX + oxidized glutathione  (cytoplasm)
   Genes: AO090103000485

21. Glutathione S-transferase (r1012), EC 2.5.1.18
   glutathione + RX => HX + oxidized glutathione  (cytoplasm)
   Genes: AO090102000005

22. Glutathione S-transferase (r1013), EC 2.5.1.18
   glutathione + RX => HX + oxidized glutathione  (cytoplasm)
   Genes: AO090003001039

23. Glutathione S-transferase (r1014), EC 2.5.1.18
   glutathione + RX => HX + oxidized glutathione  (cytoplasm)
   Genes: AO090103000134

24. Glutathione S-transferase (r1015), EC 2.5.1.18
   glutathione + RX => HX + oxidized glutathione  (cytoplasm)
   Genes: AO090102000478

25. Glutathione S-transferase (r1016), EC 2.5.1.18
   glutathione + RX => HX + oxidized glutathione  (cytoplasm)
   Genes: AO090012000378

26. Glutathione S-transferase (r1017), EC 2.5.1.18
   glutathione + RX => HX + oxidized glutathione  (cytoplasm)
   Genes: AO090012000112

27. Glutathione S-transferase (r1018), EC 2.5.1.18
   glutathione + RX => HX + oxidized glutathione  (cytoplasm)
   Genes: AO090023000353

28. Glutathione S-transferase (r1019), EC 2.5.1.18
   glutathione + RX => HX + oxidized glutathione  (cytoplasm)